Pathway: Phenylalanine metabolism - Thermococcus chitonophagus
KEGG pathway tch00360
Organism: Thermococcus chitonophagus (Prokaryotes > Archaea > Methanobacteriota > Thermococcus)
Projected from a reference pathway through KEGG orthologs, so not all of it need apply to this organism.
Class: Metabolism > Amino acid metabolism

## Reactions
  Phenylpyruvate <=> L-Phenylalanine. L-Phenylalanine + 2-Oxoglutarate <=> Phenylpyruvate + L-Glutamate (R00694, EC 2.6.1.1, 2.6.1.9). Catalysed by aspartate aminotransferase: CHITON_1956, CHITON_1226; histidinol-phosphate aminotransferase: CHITON_1999, CHITON_1263.
  2-Phenylacetamide => Phenylacetic acid. 2-Phenylacetamide + H2O <=> Phenylacetic acid + Ammonia (R02540, EC 3.5.1.4). Catalysed by amidase: CHITON_0749.
